A KEGG organism pathway
Organism: Thomasclavelia spiroformis (Prokaryotes > Bacteria > other Bacillota > Thomasclavelia)
Derived from the reference map by orthology, which does not show that the pathway is active here.

Genes
nth (NQ543_02670): endonuclease III [K10773; EC 3.2.2.-, 4.2.99.18]
NQ543_11005: uracil-DNA glycosylase [K03648; EC 3.2.2.27]
mutM (NQ543_02520): DNA-formamidopyrimidine glycosylase [K10563; EC 3.2.2.23, 4.2.99.18]
NQ543_01365: DNA-3-methyladenine glycosylase I [K01246; EC 3.2.2.20]
NQ543_08775: exodeoxyribonuclease III [K01142; EC 3.1.11.2]
NQ543_03685: deoxyribonuclease IV [K01151; EC 3.1.21.2]
polA (NQ543_02515): DNA polymerase I [K02335; EC 2.7.7.7]
recJ (NQ543_07890): single-stranded-DNA-specific exonuclease RecJ [K07462; EC 3.1.-.-]
ligA (NQ543_03025): NAD-dependent DNA ligase LigA [K01972; EC 6.5.1.2]

The pathway described above: Base excision repair - Thomasclavelia spiroformis
KEGG pathway tsf03410
Class: Genetic Information Processing > Replication and repair

Base excision repair (BER) is the predominant DNA damage repair pathway for the processing of small base lesions, derived from oxidation and alkylation damages. BER is normally defined as DNA repair initiated by lesion-specific DNA glycosylases and completed by either of the two sub-pathways: short-patch BER where only one nucleotide is replaced and long-patch BER where 2-13 nucleotides are replaced. Each sub-pathway of BER relies on the formation of protein complexes that assemble at the site of the DNA lesion and facilitate repair in a coordinated fashion. This process of complex formation appears to provide an increase in specificity and efficiency to the BER pathway, thereby facilitating the maintenance of genome integrity by preventing the accumulation of highly toxic repair intermediates.
